# Csa05g032070 targets

Organism: Camelina sativa
Source: PlantRegMap
Method: promoter motif matches that lie in conserved elements or pass the FunTFBS conservation filter

Targets with a functional binding site (FunTFBS) (132):
Csa00518s110, Csa01g003200, Csa01g007390, Csa01g009540, Csa01g010190, Csa01g021570, Csa01g022070, Csa01g024750, Csa01g030200, Csa01g032260, Csa01g041790, Csa02g007580, Csa02g065400, Csa02g065800, Csa03g010570, Csa03g010580, Csa03g018530, Csa03g030560, Csa03g033270, Csa03g058790, Csa03g062340, Csa04g052550, Csa04g055530, Csa04g056100, Csa05g002790,
Csa05g005900, Csa05g015890, Csa05g020940, Csa05g061940, Csa05g068780, Csa05g094370, Csa06g022380, Csa06g033480, Csa06g043580, Csa06g045030, Csa07g002490, Csa07g007060, Csa07g007800, Csa07g008000, Csa07g021980, Csa07g040900, Csa07g047990, Csa07g053760, Csa07g059420, Csa08g012500, Csa08g059270, Csa08g062300, Csa08g062480, Csa08g063340, Csa09g034040,
Csa09g035950, Csa09g070180, Csa09g070330, Csa09g071220, Csa09g072570, Csa09g077590, Csa09g077600, Csa09g081170, Csa09g081530, Csa09g086200, Csa09g087940, Csa09g088310, Csa09g090540, Csa09g094560, Csa10g009740, Csa10g022750, Csa11g021150, Csa11g027840, Csa11g055700, Csa11g059740, Csa11g071480, Csa11g071860, Csa11g093890, Csa11g099410, Csa12g009500,
Csa12g025670, Csa12g038810, Csa13g022650, Csa13g047730, Csa14g007530, Csa14g010960, Csa14g026620, Csa14g034900, Csa14g037680, Csa14g037690, Csa14g050900, Csa14g058840, Csa14g067590, Csa15g007930, Csa15g008920, Csa15g014710, Csa15g025290, Csa15g032080, Csa15g033510, Csa15g079340, Csa16g001600, Csa16g002530, Csa16g006900, Csa16g007660, Csa16g007870,
Csa16g009950, Csa16g032920, Csa16g038960, Csa16g038970, Csa16g040470, Csa16g040570, Csa16g042670, Csa16g049990, Csa17g003850, Csa17g013030, Csa17g027310, Csa17g030950, Csa17g062190, Csa17g091770, Csa17g094060, Csa18g002070, Csa18g010780, Csa18g014440, Csa19g012900, Csa19g015080, Csa19g016250, Csa19g016270, Csa19g016500, Csa19g026070, Csa19g036160,
Csa19g058290, Csa19g058300, Csa20g001230, Csa20g002440, Csa20g010050, Csa20g030460, Csa20g066950
